Cysteine and methionine metabolism - Gymnodinialimonas sp. 57CJ19
KEGG pathway gyj00270
Organism: Gymnodinialimonas sp. 57CJ19 (Prokaryotes > Bacteria > Alphaproteobacteria > Gymnodinialimonas)
Genes are placed on KEGG's reference pathway by orthology. The organism may not use every step.
Class: Metabolism > Amino acid metabolism

[Methionine biosynthesis, aspartate => homoserine => methionine (module M00017, complete in this genome)]
1) L-Aspartate => 4-Phospho-L-aspartate. ATP + L-Aspartate <=> ADP + 4-Phospho-L-aspartate (R00480, EC 2.7.2.4). Catalysed by aspartate kinase: AADW23_09485.
2) 4-Phospho-L-aspartate => L-Aspartate 4-semialdehyde. L-Aspartate 4-semialdehyde + Orthophosphate + NADP+ <=> 4-Phospho-L-aspartate + NADPH + H+ (R02291, EC 1.2.1.11). Catalysed by aspartate-semialdehyde dehydrogenase: AADW23_03430.
3) L-Aspartate 4-semialdehyde <=> L-Homoserine. L-Homoserine + NAD+ <=> L-Aspartate 4-semialdehyde + NADH + H+ (R01773, EC 1.1.1.3). Catalysed by homoserine dehydrogenase: AADW23_09875. Alternatively: L-Homoserine + NADP+ <=> L-Aspartate 4-semialdehyde + NADPH + H+ (R01775, EC 1.1.1.3). Catalysed by homoserine dehydrogenase: AADW23_09875.
4) L-Homoserine <=> O-Succinyl-L-homoserine. Succinyl-CoA + L-Homoserine <=> CoA + O-Succinyl-L-homoserine (R01777, EC 2.3.1.46). Catalysed by homoserine O-succinyltransferase/O-acetyltransferase: metA (AADW23_13555).
5) O-Succinyl-L-homoserine => L-Cystathionine. O-Succinyl-L-homoserine + L-Cysteine <=> L-Cystathionine + Succinate (R03260, EC 2.5.1.48). Catalysed by cystathionine gamma-synthase: AADW23_13400.
6) From the product of step 3: L-Homoserine => O-Phospho-L-homoserine. Reaction R01771. No gene is listed for this step.
7) O-Phospho-L-homoserine => L-Cystathionine. Reaction R13363. No gene is listed for this step.
8) L-Cystathionine => L-Homocysteine. L-Cystathionine + H2O <=> L-Homocysteine + Ammonia + Pyruvate (R01286, EC 4.4.1.13). Catalysed by cysteine-S-conjugate beta-lyase: AADW23_05005.
9) L-Homocysteine => L-Methionine. 5-Methyltetrahydrofolate + L-Homocysteine <=> Tetrahydrofolate + L-Methionine (R00946, EC 2.1.1.13). Catalysed by 5-methyltetrahydrofolate--homocysteine methyltransferase: bmt (AADW23_14520), AADW23_14930.

[Cysteine biosynthesis, serine => cysteine (module M00021, complete in this genome)]
1) L-Serine <=> O-Acetyl-L-serine. L-Serine + Acetyl-CoA <=> O-Acetyl-L-serine + CoA (R00586, EC 2.3.1.30). Catalysed by serine O-acetyltransferase: cysE (AADW23_11140).
2) O-Acetyl-L-serine + Hydrogen sulfide => L-Cysteine. O-Acetyl-L-serine + Hydrogen sulfide <=> L-Cysteine + Acetate (R00897, EC 2.5.1.47). Catalysed by cysteine synthase: AADW23_14855.

[Methionine degradation (module M00035, partly present)]
1) L-Methionine => S-Adenosyl-L-methionine. Orthophosphate + Diphosphate + S-Adenosyl-L-methionine <=> ATP + L-Methionine + H2O (R00177, EC 2.5.1.6). Catalysed by S-adenosylmethionine synthetase: metK (AADW23_06275).
2) S-Adenosyl-L-methionine => S-Adenosyl-L-homocysteine. Reaction R04858. No gene is listed for this step.
3) S-Adenosyl-L-homocysteine => L-Homocysteine. S-Adenosyl-L-homocysteine + H2O <=> Adenosine + L-Homocysteine (R00192, EC 3.13.2.1). Catalysed by adenosylhomocysteinase: ahcY (AADW23_02770).
4) L-Serine + L-Homocysteine => L-Cystathionine. Reaction R01290. No gene is listed for this step.

[Further reactions]
- S-Adenosyl-L-methionine => S-Adenosylmethioninamine. S-Adenosyl-L-methionine + H+ <=> S-Adenosylmethioninamine + CO2 (R00178, EC 4.1.1.50). Catalysed by S-adenosylmethionine decarboxylase: speD (AADW23_13815).
- S-Adenosylmethioninamine => 5'-Methylthioadenosine. S-Adenosylmethioninamine + Putrescine <=> 5'-Methylthioadenosine + Spermidine (R01920, EC 2.5.1.16). Catalysed by spermidine synthase: AADW23_01100.
- 5'-Methylthioadenosine => S-Methyl-5-thio-D-ribose 1-phosphate. 5'-Methylthioadenosine + Orthophosphate <=> Adenine + S-Methyl-5-thio-D-ribose 1-phosphate (R01402, EC 2.4.2.28). Catalysed by 5'-methylthioadenosine phosphorylase: AADW23_09405; purine-nucleoside/S-methyl-5'-thioadenosine phosphorylase / adenosine deaminase: pgeF (AADW23_17600).
- 4-Methylthio-2-oxobutanoic acid => L-Methionine. 4-Methylthio-2-oxobutanoic acid + L-Glutamate <=> L-Methionine + 2-Oxoglutarate (R07396, EC 2.6.1.57). Catalysed by aromatic-amino-acid transaminase: AADW23_03080.
- Methanethiol => L-Methionine. O-Acetyl-L-homoserine + Methanethiol <=> L-Methionine + Acetate (R00651, EC 2.5.1.49). Catalysed by O-acetylhomoserine (thiol)-lyase: AADW23_15705.
- 5'-Methylthioadenosine => 5'-S-Methyl-5'-thioinosine. 5'-Methylthioadenosine + H2O <=> 5'-S-Methyl-5'-thioinosine + Ammonia (R09660, EC 3.5.4.31). Catalysed by 5-methylthioadenosine/S-adenosylhomocysteine deaminase: AADW23_17120.
- S-Inosyl-L-homocysteine => S-Adenosyl-L-homocysteine. S-Adenosyl-L-homocysteine + H2O <=> S-Inosyl-L-homocysteine + Ammonia (R00193, EC 3.5.4.28). Catalysed by 5-methylthioadenosine/S-adenosylhomocysteine deaminase: AADW23_17120.
- L-Homoserine => O-Acetyl-L-homoserine. Acetyl-CoA + L-Homoserine <=> CoA + O-Acetyl-L-homoserine (R01776, EC 2.3.1.31). Catalysed by homoserine O-succinyltransferase/O-acetyltransferase: metA.
- O-Acetyl-L-homoserine => L-Homocysteine. O-Acetyl-L-homoserine + Hydrogen sulfide <=> L-Homocysteine + Acetate (R01287, EC 2.5.1.49). Catalysed by O-acetylhomoserine (thiol)-lyase: AADW23_15705.
- O-Acetyl-L-homoserine => L-Homocysteine. O-Acetyl-L-homoserine + Thiosulfate + Thioredoxin + H+ <=> L-Homocysteine + Sulfite + Thioredoxin disulfide + Acetate (R02026). Catalysed by cystathionine gamma-synthase: AADW23_13400; O-acetylhomoserine (thiol)-lyase: AADW23_15705.
- O-Acetyl-L-homoserine => L-Cystathionine. O-Acetyl-L-homoserine + L-Cysteine <=> L-Cystathionine + Acetate (R03217, EC 2.5.1.48). Catalysed by cystathionine gamma-synthase: AADW23_13400.
- O-Succinyl-L-homoserine => 2-Oxobutanoate. O-Succinyl-L-homoserine + H2O <=> 2-Oxobutanoate + Succinate + Ammonia (R00999, EC 2.5.1.48). Catalysed by cystathionine gamma-synthase: AADW23_13400.
- 2-Oxobutanoate <=> (S)-2-Aminobutanoate. (S)-2-Aminobutanoate + 2-Oxoglutarate <=> 2-Oxobutanoate + L-Glutamate (R10991, EC 2.6.1.42). Catalysed by branched-chain amino acid aminotransferase: AADW23_01050, AADW23_03380, AADW23_16325.
- (S)-2-Aminobutanoate => gamma-L-Glutamyl-L-2-aminobutyrate. ATP + L-Glutamate + (S)-2-Aminobutanoate <=> ADP + Orthophosphate + gamma-L-Glutamyl-L-2-aminobutyrate (R10993, EC 6.3.2.2). Catalysed by glutamate---cysteine ligase: AADW23_01990.
- O-Succinyl-L-homoserine => L-Homocysteine. O-Succinyl-L-homoserine + Hydrogen sulfide <=> L-Homocysteine + Succinate (R01288, EC 2.5.1.48, 2.5.1.-). Catalysed by cystathionine gamma-synthase: AADW23_13400; O-succinylhomoserine sulfhydrylase: metZ (AADW23_11950).
- L-Cysteine <=> Pyruvate. L-Cysteine + H2O <=> Hydrogen sulfide + Pyruvate + Ammonia (R00782, EC 4.4.1.13, 4.4.1.28). Catalysed by cysteine-S-conjugate beta-lyase: AADW23_05005; L-cysteine desulfidase: AADW23_09180.
- 3-Sulfino-L-alanine => 3-Sulfinylpyruvate. 3-Sulfino-L-alanine + 2-Oxoglutarate <=> 3-Sulfinylpyruvate + L-Glutamate (R02619, EC 2.6.1.1). Catalysed by aspartate aminotransferase: AADW23_15425.
- Mercaptopyruvate => Pyruvate. Mercaptopyruvate + Thioredoxin <=> Hydrogen sulfide + Pyruvate + Thioredoxin disulfide (R03105, EC 2.8.1.2). Catalysed by thiosulfate/3-mercaptopyruvate sulfurtransferase: sseA (AADW23_03090).
- L-Cysteine <=> Mercaptopyruvate. L-Cysteine + 2-Oxoglutarate <=> Mercaptopyruvate + Glutamate (R00896, EC 2.6.1.1). Catalysed by aspartate aminotransferase: AADW23_15425.
- L-Cysteate <=> 3-Sulfopyruvate. L-Cysteate + 2-Oxoglutarate <=> 3-Sulfopyruvate + L-Glutamate (R02433, EC 2.6.1.1). Catalysed by aspartate aminotransferase: AADW23_15425.
- L-Cystine => Thiocysteine. L-Cystine + H2O <=> Pyruvate + Ammonia + Thiocysteine (R02408, EC 4.4.1.13). Catalysed by cysteine-S-conjugate beta-lyase: AADW23_05005.
- L-Serine => Dehydroalanine. L-Serine <=> Dehydroalanine + H2O (R00590, EC 4.3.1.17). Catalysed by L-serine dehydratase: AADW23_04225.
- O-Phospho-L-serine <=> 3-Phosphonooxypyruvate. O-Phospho-L-serine + 2-Oxoglutarate <=> 3-Phosphonooxypyruvate + L-Glutamate (R04173, EC 2.6.1.52). Catalysed by phosphoserine aminotransferase: AADW23_03860.
- 3-Phosphonooxypyruvate <=> 3-Phospho-D-glycerate. 3-Phospho-D-glycerate + NAD+ <=> 3-Phosphonooxypyruvate + NADH + H+ (R01513, EC 1.1.1.95). Catalysed by D-3-phosphoglycerate dehydrogenase / 2-oxoglutarate reductase: serA (AADW23_03865).
- O-Phospho-L-serine => L-Cysteine. O-Phospho-L-serine + Hydrogen sulfide <=> L-Cysteine + Orthophosphate (R07274, EC 2.5.1.47). Catalysed by cysteine synthase: AADW23_14855.
- L-Methionine S-oxide => L-Methionine. L-Methionine + Thioredoxin disulfide + H2O <=> L-Methionine S-oxide + Thioredoxin (R02025, EC 1.8.4.14). Catalysed by L-methionine (R)-S-oxide reductase: AADW23_02645.
- (2R)-3-Sulfolactate <=> 3-Sulfopyruvate. (2R)-3-Sulfolactate + NAD+ <=> 3-Sulfopyruvate + NADH + H+ (R07136, EC 1.1.1.37). Catalysed by malate dehydrogenase: mdh (AADW23_01275).
- (2R)-3-Sulfolactate <=> 3-Sulfopyruvate. (2R)-3-Sulfolactate + NADP+ <=> 3-Sulfopyruvate + NADPH + H+ (R07137, EC 1.1.1.338). Catalysed by (2R)-3-sulfolactate dehydrogenase (NADP+): AADW23_12735.

[Modules complete in this genome]
- Cysteine biosynthesis, serine => cysteine (M00021)
- Methionine biosynthesis, aspartate => homoserine => methionine (M00017)
